Organism: Lolium perenne
Source: MapMan bin assignment (PLAZA 5.0)

Genes assigned to this bin (1):
- V3.Lp_chr6_0G19702

MapMan bin: Protein biosynthesis > translation initiation > Pre-Initiation Complex (PIC) module > eIF2 Met-tRNA binding factor activity > eIF2-GDP recycling complex (eIF2B) > component eIF2B-epsilon
Identifier: 17.4.1.2.3.5
Parent bin: Protein biosynthesis > translation initiation > Pre-Initiation Complex (PIC) module > eIF2 Met-tRNA binding factor activity > eIF2-GDP recycling complex (eIF2B)
